Predicted complex DNAJC30-FAM185A-ND1-ND2 and others
Organism: Homo sapiens
Complex Portal accession: CPX-10847

Components:
NDUFS8 (NADH dehydrogenase [ubiquinone] iron-sulfur protein 8, mitochondrial, UniProt O00217)
NDUFAB1 (Acyl carrier protein, mitochondrial, UniProt O14561)
NDUFA1 (NADH dehydrogenase [ubiquinone] 1 alpha subcomplex subunit 1, UniProt O15239)
NDUFS4 (NADH dehydrogenase [ubiquinone] iron-sulfur protein 4, mitochondrial, UniProt O43181)
NDUFB3 (NADH dehydrogenase [ubiquinone] 1 beta subcomplex subunit 3, UniProt O43676)
NDUFA2 (NADH dehydrogenase [ubiquinone] 1 alpha subcomplex subunit 2, UniProt O43678)
NDUFS5 (NADH dehydrogenase [ubiquinone] iron-sulfur protein 5, UniProt O43920)
NDUFS6 (NADH dehydrogenase [ubiquinone] iron-sulfur protein 6, mitochondrial, UniProt O75380)
NDUFB6 (NADH dehydrogenase [ubiquinone] 1 beta subcomplex subunit 6, UniProt O95139)
NDUFA3 (NADH dehydrogenase [ubiquinone] 1 alpha subcomplex subunit 3, UniProt O95167)
NDUFB4 (NADH dehydrogenase [ubiquinone] 1 beta subcomplex subunit 4, UniProt O95168)
NDUFB8 (NADH dehydrogenase [ubiquinone] 1 beta subcomplex subunit 8, mitochondrial, UniProt O95169)
NDUFB2 (NADH dehydrogenase [ubiquinone] 1 beta subcomplex subunit 2, mitochondrial, UniProt O95178)
NDUFA7 (NADH dehydrogenase [ubiquinone] 1 alpha subcomplex subunit 7, UniProt O95182)
NDUFA10 (NADH dehydrogenase [ubiquinone] 1 alpha subcomplex subunit 10, mitochondrial, UniProt O95299)
NDUFB10 (NADH dehydrogenase [ubiquinone] 1 beta subcomplex subunit 10, UniProt O96000)
ND1 (NADH-ubiquinone oxidoreductase chain 1, UniProt P03886)
ND2 (NADH-ubiquinone oxidoreductase chain 2, UniProt P03891)
ND3 (NADH-ubiquinone oxidoreductase chain 3, UniProt P03897)
ND5 (NADH-ubiquinone oxidoreductase chain 5, UniProt P03915)
NDUFB7 (NADH dehydrogenase [ubiquinone] 1 beta subcomplex subunit 7, UniProt P17568)
NDUFV2 (NADH dehydrogenase [ubiquinone] flavoprotein 2, mitochondrial, UniProt P19404)
NDUFS1 (NADH-ubiquinone oxidoreductase 75 kDa subunit, mitochondrial, UniProt P28331)
NDUFV1 (NADH dehydrogenase [ubiquinone] flavoprotein 1, mitochondrial, UniProt P49821)
NDUFA8 (NADH dehydrogenase [ubiquinone] 1 alpha subcomplex subunit 8, UniProt P51970)
NDUFV3 (NADH dehydrogenase [ubiquinone] flavoprotein 3, mitochondrial, UniProt P56181)
NDUFA6 (NADH dehydrogenase [ubiquinone] 1 alpha subcomplex subunit 6, UniProt P56556)
NDUFA5 (NADH dehydrogenase [ubiquinone] 1 alpha subcomplex subunit 5, UniProt Q16718)
NDUFA9 (NADH dehydrogenase [ubiquinone] 1 alpha subcomplex subunit 9, mitochondrial, UniProt Q16795)
FAM185A (Protein FAM185A, UniProt Q8N0U4)
DNAJC30 (DnaJ homolog subfamily C member 30, mitochondrial, UniProt Q96LL9)
NDUFB11 (NADH dehydrogenase [ubiquinone] 1 beta subcomplex subunit 11, mitochondrial, UniProt Q9NX14)
NDUFA12 (NADH dehydrogenase [ubiquinone] 1 alpha subcomplex subunit 12, UniProt Q9UI09)
NDUFB9 (NADH dehydrogenase [ubiquinone] 1 beta subcomplex subunit 9, UniProt Q9Y6M9)

hu.MAP: huMAP3_02819.1
Evidence: machine learning method evidence used in automatic assertion (ECO:0008004)